Caprolactam degradation - Lacimicrobium alkaliphilum
KEGG pathway lal00930
Organism: Lacimicrobium alkaliphilum (Prokaryotes > Bacteria > other Gammaproteobacteria > Lacimicrobium)
Derived from the reference map by orthology, which does not show that the pathway is active here.
Class: Metabolism > Xenobiotics biodegradation and metabolism

[Reactions]
  5-Carboxy-2-pentenoyl-CoA => (3S)-3-Hydroxyadipyl-CoA. 5-Carboxy-2-pentenoyl-CoA + H2O <=> (3S)-3-Hydroxyadipyl-CoA (R06942, EC 4.2.1.17). Catalysed by 3-hydroxyacyl-CoA dehydrogenase / enoyl-CoA hydratase / 3-hydroxybutyryl-CoA epimerase: fadJ (AT746_06300); 3-hydroxyacyl-CoA dehydrogenase / enoyl-CoA hydratase / 3-hydroxybutyryl-CoA epimerase / enoyl-CoA isomerase: fadB (AT746_18385).
  (3S)-3-Hydroxyadipyl-CoA => 3-Oxoadipyl-CoA. (3S)-3-Hydroxyadipyl-CoA + NAD+ <=> 3-Oxoadipyl-CoA + NADH + H+ (R06941, EC 1.1.1.35). Catalysed by 3-hydroxyacyl-CoA dehydrogenase / enoyl-CoA hydratase / 3-hydroxybutyryl-CoA epimerase: fadJ; 3-hydroxyacyl-CoA dehydrogenase / enoyl-CoA hydratase / 3-hydroxybutyryl-CoA epimerase / enoyl-CoA isomerase: fadB.
  Cyclohexane => Cyclohexanol. Cyclohexane + Oxygen + NADH + H+ <=> Cyclohexanol + NAD+ + H2O (R06945, EC 1.14.15.3). Catalysed by alkane 1-monooxygenase: AT746_01950.
